ubiquinol-10 biosynthesis (eukaryotic) in Chondrus crispus
Subsystem of ccrgem Chondrus 1.3, a genome-scale metabolic model of Chondrus crispus. It holds 7 reactions and 5 genes.

reaction | equation | compartment | EC | gene rule | PMID
RXN-9234 | 2-methoxy-6-(all-trans-decaprenyl)phenol + NADPH + oxygen + H+ -> NADP+ + 2-methoxy-6-all trans-decaprenyl-2-methoxy-1,4-benzoquinol + H2O | cytosol | - | CHC_T00006372001_1 | -
RXN-9235 | 2-methoxy-6-all trans-decaprenyl-2-methoxy-1,4-benzoquinol + S-adenosyl-L-methionine -> H+ + S-adenosyl-L-homocysteine + 6-methoxy-3-methyl-2-all-trans-decaprenyl-1,4-benzoquinol | cytosol | - | CHC_T00005416001_1 | -
RXN-9236 | a reduced electron acceptor + oxygen + 6-methoxy-3-methyl-2-all-trans-decaprenyl-1,4-benzoquinol -> H2O + an oxidized electron acceptor + 3-demethylubiquinol-10 | cytosol | - | CHC_T00003410001_1 | -
RXN-9237: 3-demethylubiquinone-10 3-O-methyltransferase | 3-demethylubiquinol-10 + S-adenosyl-L-methionine -> H+ + ubiquinol-10 + S-adenosyl-L-homocysteine | cytosol | - | CHC_T00007491001_1 | -
RXN-9230: 4-hydroxybenzoate decaprenyltransferase | all-trans-decaprenyl diphosphate + 4-Hydroxybenzoate -> diphosphate + 3-decaprenyl-4-hydroxybenzoate | cytosol | - | CHC_T00002263001_1 | -
RXN-9279 | H+ + NADPH + oxygen + 3-decaprenyl-4-hydroxybenzoate -> H2O + 3,4-dihydroxy-5-all-trans-decaprenylbenzoate + NADP+ | cytosol | - | CHC_T00006372001_1 | -
RXN-9282: 3-decaprenyl-4,5-dihydroxybenzoate methyltransferase | S-adenosyl-L-methionine + 3,4-dihydroxy-5-all-trans-decaprenylbenzoate -> H+ + S-adenosyl-L-homocysteine + 3-methoxy-4-hydroxy-5-all-trans-decaprenylbenzoate | cytosol | - | CHC_T00007491001_1 | -